3,4-dihydroxybenzoate biosynthesis in Skermanella stibiiresistens SB22

Class: Aromatic compound metabolism. Proteins placed by automatic annotation (unreviewed entries).

Sub-pathway: 3,4-dihydroxybenzoate from 3-dehydroquinate
Step 2 of 2: 3-dehydroshikimate dehydratase (EC 4.2.1.118). Genes: N825_26805 (W9GY90)
  3-dehydroshikimate = 3,4-dihydroxybenzoate + H2O [RHEA:24848]
